Organism: Parvibacter caecicola. Proteins placed by automatic annotation (unreviewed entries).

Member: D-alanine--D-alanine ligase (EC 6.3.2.4). Genes: ddl (E5982_06730, A0A3N0AA96)
  2 D-alanine + ATP = D-alanyl-D-alanine + ADP + phosphate + H(+) [RHEA:11224]
Member: UDP-N-acetylmuramate dehydrogenase (EC 1.3.1.98). Genes: murB (E5982_05435, A0A4T9T9Y0), murB (E5982_02525, A0A4T9TAB5)
  UDP-N-acetyl-alpha-D-muramate + NADP(+) = UDP-N-acetyl-3-O-(1-carboxyvinyl)-alpha-D-glucosamine + NADPH + H(+) [RHEA:12248]
Member: glutamate racemase (EC 5.1.1.3). Genes: murI (E5982_08860, A0A4T9T8L0)
  L-glutamate = D-glutamate [RHEA:12813]
Member: UDP-N-acetylmuramoyl-L-alanine--D-glutamate ligase (EC 6.3.2.9). Genes: murD (E5982_02545, A0A4V5KK28)
  UDP-N-acetyl-alpha-D-muramoyl-L-alanine + D-glutamate + ATP = UDP-N-acetyl-alpha-D-muramoyl-L-alanyl-D-glutamate + ADP + phosphate + H(+) [RHEA:16429]
Member: UDP-N-acetylglucosamine 1-carboxyvinyltransferase (EC 2.5.1.7). Genes: murA (E5982_08030, A0A4T9T661)
  phosphoenolpyruvate + UDP-N-acetyl-alpha-D-glucosamine = UDP-N-acetyl-3-O-(1-carboxyvinyl)-alpha-D-glucosamine + phosphate [RHEA:18681]
Member: UDP-N-acetylmuramate--L-alanine ligase (EC 6.3.2.8). Genes: murC (E5982_02530, A0A3N0AAH9)
  UDP-N-acetyl-alpha-D-muramate + L-alanine + ATP = UDP-N-acetyl-alpha-D-muramoyl-L-alanine + ADP + phosphate + H(+) [RHEA:23372]
Member: UDP-N-acetylmuramoyl-L-alanyl-D-glutamate--2,6-diaminopimelate ligase (EC 6.3.2.13). Genes: murE (E5982_02560, A0A3N0AA66)
  UDP-N-acetyl-alpha-D-muramoyl-L-alanyl-D-glutamate + meso-2,6-diaminopimelate + ATP = UDP-N-acetyl-alpha-D-muramoyl-L-alanyl-gamma-D-glutamyl-meso-2,6-diaminopimelate + ADP + phosphate + H(+) [RHEA:23676]
Member: UDP-N-acetylmuramoyl-tripeptide--D-alanyl-D-alanine ligase (EC 6.3.2.10). Genes: murF (E5982_02555, A0A4T9TA69)
  D-alanyl-D-alanine + UDP-N-acetyl-alpha-D-muramoyl-L-alanyl-gamma-D-glutamyl-meso-2,6-diaminopimelate + ATP = UDP-N-acetyl-alpha-D-muramoyl-L-alanyl-gamma-D-glutamyl-meso-2,6-diaminopimeloyl-D-alanyl-D-alanine + ADP + phosphate + H(+) [RHEA:28374]
Member: phospho-N-acetylmuramoyl-pentapeptide-transferase (EC 2.7.8.13). Genes: mraY (E5982_02550, A0A4T9TGG9)
  UDP-N-acetyl-alpha-D-muramoyl-L-alanyl-gamma-D-glutamyl-meso-2,6-diaminopimeloyl-D-alanyl-D-alanine + di-trans,octa-cis-undecaprenyl phosphate = di-trans,octa-cis-undecaprenyl diphospho-N-acetyl-alpha-D-muramoyl-L-alanyl-D-glutamyl-meso-2,6-diaminopimeloyl-D-alanyl-D-alanine + UMP [RHEA:28386]
Member: undecaprenyldiphospho-muramoylpentapeptide beta-N-acetylglucosaminyltransferase (EC 2.4.1.227). Genes: murG (E5982_02535, A0A4T9TCE8)
  di-trans,octa-cis-undecaprenyl diphospho-N-acetyl-alpha-D-muramoyl-L-alanyl-D-glutamyl-meso-2,6-diaminopimeloyl-D-alanyl-D-alanine + UDP-N-acetyl-alpha-D-glucosamine = di-trans,octa-cis-undecaprenyl diphospho-[N-acetyl-alpha-D-glucosaminyl-(1->4)]-N-acetyl-alpha-D-muramoyl-L-alanyl-D-glutamyl-meso-2,6-diaminopimeloyl-D-alanyl-D-alanine + UDP + H(+) [RHEA:31227]
Member: lipid II isoglutaminyl synthase (glutamine-hydrolyzing) (EC 6.3.5.13); glutaminase (EC 3.5.1.2). Genes: murT (E5982_07915, A0A4T9T733)
  beta-D-GlcNAc-(1->4)-Mur2Ac(oyl-L-Ala-gamma-D-Glu-L-Lys-D-Ala-D-Ala)-di-trans,octa-cis-undecaprenyl diphosphate + L-glutamine + ATP + H2O = beta-D-GlcNAc-(1->4)-Mur2Ac(oyl-L-Ala-D-isoglutaminyl-L-Lys-D-Ala-D-Ala)-di-trans,octa-cis-undecaprenyl diphosphate + L-glutamate + ADP + phosphate + H(+) [RHEA:57928]
  beta-D-GlcNAc-(1->4)-Mur2Ac(oyl-L-Ala-gamma-D-O-P-Glu-L-Lys-D-Ala-D-Ala)-di-trans,octa-cis-undecaprenyl diphosphate + NH4(+) = beta-D-GlcNAc-(1->4)-Mur2Ac(oyl-L-Ala-D-isoglutaminyl-L-Lys-D-Ala-D-Ala)-di-trans,octa-cis-undecaprenyl diphosphate + phosphate + H(+) [RHEA:57932]
  L-glutamine + H2O = L-glutamate + NH4(+) [RHEA:15889]
  beta-D-GlcNAc-(1->4)-Mur2Ac(oyl-L-Ala-gamma-D-Glu-L-Lys-D-Ala-D-Ala)-di-trans,octa-cis-undecaprenyl diphosphate + ATP = beta-D-GlcNAc-(1->4)-Mur2Ac(oyl-L-Ala-gamma-D-O-P-Glu-L-Lys-D-Ala-D-Ala)-di-trans,octa-cis-undecaprenyl diphosphate + ADP [RHEA:59488]
Other members. Genes: E5982_08830 (A0A4T9T644), E5982_03995 (A0A4V6W9T3)

Pathway: peptidoglycan biosynthesis (cell wall biogenesis) in Parvibacter caecicola.
